Pathway: Degradation of flavonoids - Leuconostoc pseudomesenteroides
KEGG pathway lpse00946
Organism: Leuconostoc pseudomesenteroides (Prokaryotes > Bacteria > Bacilli > Leuconostoc)
The steps and any description are KEGG's general ones. This genome's genes are matched to them by orthology.
Class: Metabolism > Biosynthesis of other secondary metabolites

Flavonoids are polyphenolic compounds with the C6-C3-C6 skeleton structure. Natural flavonoids, including their O-glycoside and C-glycoside forms, are synthesized as plant secondary metabolites and thus ubiquitously found in foods of plant origin. Because of the potential health benefits of dietary flavonoids, there has been much interest in characterizing the involvement of gut microbiome and identifying key metabolites and their interactions. For example, equol metabolized from soy products is known to have estrogenic activity.

Reactions:
Daidzin => Daidzein. Daidzin + H2O <=> Daidzein + beta-D-Glucose (R13051, EC 3.2.1.21). Catalysed by beta-glucosidase: FGL85_06985.
Genistin => Genistein. Genistin + H2O <=> Genistein + beta-D-Glucose (R13052, EC 3.2.1.21). Catalysed by beta-glucosidase: FGL85_06985.
Isoquercitrin => Quercetin. Isoquercitrin + H2O <=> Quercetin + beta-D-Glucose (R13065, EC 3.2.1.21). Catalysed by beta-glucosidase: FGL85_06985.
Naringenin 7-O-beta-D-glucoside => Naringenin. Naringenin 7-O-beta-D-glucoside + H2O <=> Naringenin + beta-D-Glucose (R13081, EC 3.2.1.21). Catalysed by beta-glucosidase: FGL85_06985.
